(R,R)-butane-2,3-diol biosynthesis in Pseudozobellia thermophila

Class: Polyol metabolism. Proteins placed by automatic annotation (unreviewed entries).

Other members. Genes: SAMN04488513_11543 (A0A1M6NTT6)
